Aromatic Compounds Degradation, B Ketoadipate pathway in Ochrovirga pacifica S85
Subsystem of EMBL GEMs Ochrovirga pacifica S85, a genome-scale metabolic model of Ochrovirga pacifica S85. It holds 5 reactions and 2 genes.
The model file names no subsystems; reactions are grouped by the subsystem or pathway that their identifiers have in BiGG, VMH, KEGG or MetaCyc, so a group may be only a fragment of its pathway.

1. Catechol 1,2-dioxygenase;, EC 1.13.11.1
   O2 + Catechol -> 2 H+ + Cis,cis-Muconate  (cytosol)

2. Muconate cycloisomerase, EC 5.5.1.1
   H+ + Cis,cis-Muconate <-> Mucolactone  (cytosol)
   Genes: WP_010134252.1

3. Mucolactone isomerase, EC 5.3.3.4
   Mucolactone <-> 5-Oxo-4,5-dihydrofuran-2-acetate  (cytosol)

4. 3-oxoadipate enol-lactone hydrolase, EC 3.1.1.24
   H2O + 5-Oxo-4,5-dihydrofuran-2-acetate -> H+ + 3-Oxoadipate  (cytosol)
   Genes: WP_010135543.1

5. 3-oxoadipate CoA-transferase, EC 2.8.3.6
   Succinyl-CoA + 3-Oxoadipate -> 3-Oxoadipyl-CoA + Succinate  (cytosol)

Genes: WP_010134252.1, WP_010135543.1